PlantSEED subsystem: V-Type ATP synthase (vacuolar)

Organism: Gossypium raimondii. PlantSEED functional roles with their genes and reactions; genes were assigned by protein similarity to curated Arabidopsis enzymes.

V-type ATP synthase subunit A (EC 3.6.3.14)
  genes: Gorai.009G119300.1, Gorai.011G002600.1
  ADP [inside] + Phosphate [inside] + 4 H+ [outside] <=> H2O [inside] + ATP [inside] + 3 H+ [inside]
V-type ATP synthase subunit B (EC 3.6.3.14)
  genes: Gorai.006G192200.1, Gorai.002G121100.1, Gorai.009G269100.1, Gorai.007G004300.1
  ADP [inside] + Phosphate [inside] + 4 H+ [outside] <=> H2O [inside] + ATP [inside] + 3 H+ [inside]
V-type ATP synthase subunit C (EC 3.6.3.14)
  genes: Gorai.007G072500.1, Gorai.012G082900.1
  ADP [inside] + Phosphate [inside] + 4 H+ [outside] <=> H2O [inside] + ATP [inside] + 3 H+ [inside]
V-type ATP synthase subunit D (EC 3.6.3.14)
  genes: Gorai.012G042900.1, Gorai.007G069100.1
  ADP [inside] + Phosphate [inside] + 4 H+ [outside] <=> H2O [inside] + ATP [inside] + 3 H+ [inside]
V-type ATP synthase subunit E (EC 3.6.3.14)
  genes: Gorai.008G248600.1, Gorai.005G002900.1, Gorai.004G139500.1
  ADP [inside] + Phosphate [inside] + 4 H+ [outside] <=> H2O [inside] + ATP [inside] + 3 H+ [inside]
V-type ATP synthase subunit F (EC 3.6.3.14)
  genes: Gorai.013G079800.1, Gorai.004G218600.1, Gorai.004G246600.1
  ADP [inside] + Phosphate [inside] + 4 H+ [outside] <=> H2O [inside] + ATP [inside] + 3 H+ [inside]
V-type ATP synthase subunit G (EC 3.6.3.14)
  genes: Gorai.013G025700.1, Gorai.009G418200.1, Gorai.005G115000.1
  ADP [inside] + Phosphate [inside] + 4 H+ [outside] <=> H2O [inside] + ATP [inside] + 3 H+ [inside]
V-type ATP synthase subunit H (EC 3.6.3.14)
  genes: Gorai.003G056300.1, Gorai.004G256400.1
  ADP [inside] + Phosphate [inside] + 4 H+ [outside] <=> H2O [inside] + ATP [inside] + 3 H+ [inside]

Class: Energy; Nucleic acids